One subsystem of Path2Models BMID000000140574, a genome-scale metabolic model of Acidovorax sp. (strain JS42): 6 reactions and 7 genes.
The model assigns no subsystems; reactions are grouped by the KEGG pathway of their KEGG reaction, so a group may be only a fragment of its pathway. Arrows are two-way because the pipeline did not curate directions.

1. D-glyceraldehyde-3-phosphate aldose-ketose-isomerase, EC 5.3.1.1
   glycerone phosphate ⇌ D-glyceraldehyde 3-phosphate  (intracellular)
   Genes: Ajs_0955 or MetaCyc_GHWE_961_MONOMER
   KEGG R01015

2. 1D-myo-Inositol 3-phosphate phosphohydrolase, EC 3.1.3.25
   H2O + 1D-myo-inositol 3-phosphate(2-) ⇌ myo-inositol + phosphate  (intracellular)
   Genes: Ajs_1045
   KEGG R01187

3. 1D-myo-Inositol 4-phosphate phosphohydrolase, EC 3.1.3.25
   H2O + 1D-myo-inositol 4-phosphate(2-) ⇌ myo-inositol + phosphate  (intracellular)
   Genes: Ajs_1045
   KEGG R01186

4. 1D-myo-Inositol 1-phosphate phosphohydrolase, EC 3.1.3.25
   H2O + 1D-myo-inositol 1-phosphate(2-) ⇌ myo-inositol + phosphate  (intracellular)
   Genes: Ajs_1045 or MetaCyc_GHWE_1052_MONOMER
   KEGG R01185

5. 3-Oxopropanoate:NAD+ oxidoreductase (decarboxylating, CoA-acetylating), EC 1.2.1.-, 1.2.1.18, 1.2.1.27
   CoA + 3-oxopropanoate + NAD(+) ⇌ NADH(2-) + CO(2) + acetyl-CoA(4-)  (intracellular)
   Genes: Ajs_2009 or Ajs_4104 or MetaCyc_GHWE_4168_MONOMER
   KEGG R00705

6. 3-Oxopropanoate:NADP+ oxidoreductase (decarboxylating, CoA-acetylating), EC 1.2.1.-, 1.2.1.18
   CO(2) + acetyl-CoA(4-) + NADPH ⇌ CoA + 3-oxopropanoate + NADP(+)  (intracellular)
   Genes: Ajs_2009 or Ajs_4104
   KEGG R00706

Subsystem: Inositol phosphate metabolism